# RNA processing > organelle machinery > ribonuclease activities > endoribonuclease (YbeY)

Organism: Medicago truncatula
Source: MapMan bin assignment (PLAZA 5.0)

Genes assigned to this bin (2):
- Medtr1g007290
- Medtr1g007320

Identifier: 16.11.1.9
Parent bin: RNA processing > organelle machinery > ribonuclease activities
